Gut microbiome atlas model msp_1390: Pantothenate and CoA biosynthesis
Organism: unclassified Candidatus Gastranaerophilales (metagenomic species pangenome msp_1390)
12 reactions.
The model file names no subsystems; reactions are grouped by the subsystem or pathway that their identifiers have in BiGG, VMH, KEGG or MetaCyc, so a group may be only a fragment of its pathway.

1. 2-Acetolactate pyruvate-lyase (carboxylating), EC 2.2.1.6, 4.1.3.18
   2 Pyruvate + H+ -> CO2 + ALCTT  (cytosol)

2. 2,3-Dihydroxy-3-methylbutanoate:NADP+ oxidoreductase (isomerizing), EC 1.1.1.86
   NADPH + H+ + ALCTT -> NADP + 2,3-Dihydroxy-isovalerate  (cytosol)

3. 2,3-Dihydroxy-3-methylbutanoate hydro-lyase, EC 4.2.1.9
   2,3-Dihydroxy-isovalerate -> H2O + 3-Methyl-2-oxobutanoate  (cytosol)

4. 5,10-Methylenetetrahydrofolate:3-methyl-2-oxobutanoate, EC 2.1.2.11
   H2O + 3-Methyl-2-oxobutanoate + 5-10-Methylenetetrahydrofolate <-> Tetrahydrofolate + 2-Dehydropantoate  (cytosol)

5. (R)-Pantoate:NADP+ 2-oxidoreductase, EC 1.1.1.169
   NADPH + H+ + 2-Dehydropantoate -> NADP + Pantoate  (cytosol)

6. ATP:pantothenate 4'-phosphotransferase, EC 2.7.1.33, 2.7.1.34
   ATP + Pantetheine -> ADP + Phosphopantetheine  (cytosol)

7. ATP:pantetheine-4'-phosphate adenylyltransferase, EC 2.7.7.3
   ATP + Phosphopantetheine <-> PPi + Dephospho-CoA  (cytosol)

8. ATP:dephospho-CoA 3'-phosphotransferase, EC 2.7.1.24
   ATP + Dephospho-CoA -> ADP + CoA  (cytosol)

9. ATP:pantothenate 4'-phosphotransferase, EC 2.7.1.33
   ATP + N-Pantothenoylcysteine <-> ADP + (R)-4'-Phosphopantothenoyl-L-cysteine  (cytosol)

10. N-[(R)-4'-Phosphopantothenoyl]-L-cysteine carboxy-lyase, EC 4.1.1.36
   H+ + (R)-4'-Phosphopantothenoyl-L-cysteine -> CO2 + Phosphopantetheine  (cytosol)

11. ATP:pantothenate 4'-phosphotransferase, EC 2.7.1.33
   ATP + PAN -> ADP + 4-phosphopantothenate  (cytosol)

12. phosphopantothenate-cysteine ligase, EC 6.3.2.5
   CTP + L-Cysteine + 4-phosphopantothenate -> PPi + CMP + (R)-4'-Phosphopantothenoyl-L-cysteine  (cytosol)